Tryptophan metabolism in Lysinibacillus sphaericus OT4b49
Subsystem of AGORA2 Lysinibacillus sphaericus OT4b49, a genome-scale metabolic model of Lysinibacillus sphaericus OT4b49, version 2.01. It holds 9 reactions and 11 genes.
Reactions are grouped by the subsystem they have in other AGORA2 strains.

1. Acetyl Coenzyme A C-Acetyltransferase (ACACT1r), EC 2.3.1.9
   2 Acetyl-CoA <=> Acetoacetyl-CoA + Coenzyme A  (cytoplasm)
   Genes: Lysinibacillus_sphaericus_OT4b49__.RAST.CDS.4488 or Lysinibacillus_sphaericus_OT4b49__.RAST.CDS.817 or Lysinibacillus_sphaericus_OT4b49__.RAST.CDS.562 or Lysinibacillus_sphaericus_OT4b49__.RAST.CDS.3148 or Lysinibacillus_sphaericus_OT4b49__.RAST.CDS.817 or Lysinibacillus_sphaericus_OT4b49__.RAST.CDS.562 or Lysinibacillus_sphaericus_OT4b49__.RAST.CDS.3148

2. anthranilate synthase (ANS), EC 4.1.3.27
   chorismate + L-glutamine => anthranilate + L-glutamate + proton + Pyruvate  (cytoplasm)
   Genes: (Lysinibacillus_sphaericus_OT4b49__.RAST.CDS.2693 or Lysinibacillus_sphaericus_OT4b49__.RAST.CDS.2468) and unknown gene

3. anthranilate phosphoribosyltransferase (ANPRT), EC 2.4.2.18
   anthranilate + 5-Phospho-alpha-D-ribose 1-diphosphate => Diphosphate + N-(5-Phospho-D-ribosyl)anthranilate  (cytoplasm)
   Genes: Lysinibacillus_sphaericus_OT4b49__.RAST.CDS.2692

4. phosphoribosylanthranilate isomerase (PRAI), EC 5.3.1.24
   N-(5-Phospho-D-ribosyl)anthranilate <=> 1-(2-Carboxyphenylamino)-1-deoxy-D-ribulose 5-phosphate  (cytoplasm)
   Genes: Lysinibacillus_sphaericus_OT4b49__.RAST.CDS.2690

5. indole-3-glycerol-phosphate synthase (IGPS), EC 4.1.1.48
   1-(2-Carboxyphenylamino)-1-deoxy-D-ribulose 5-phosphate + proton => C-(3-Indolyl)-glycerol 3-phosphate + Carbon dioxide + Water  (cytoplasm)
   Genes: Lysinibacillus_sphaericus_OT4b49__.RAST.CDS.2691

6. tryptophan synthase (indoleglycerol phosphate) (TRPS1), EC 4.2.1.20
   C-(3-Indolyl)-glycerol 3-phosphate + L-serine => Glyceraldehyde 3-phosphate + Water + L-tryptophan  (cytoplasm)
   Genes: Lysinibacillus_sphaericus_OT4b49__.RAST.CDS.2689 and Lysinibacillus_sphaericus_OT4b49__.RAST.CDS.2688

7. (1S,2R)-1-C-(indol-3-yl)glycerol 3-phosphate (TRPS3r), EC 4.2.1.20
   C-(3-Indolyl)-glycerol 3-phosphate <=> Glyceraldehyde 3-phosphate + Indole  (cytoplasm)
   Genes: Lysinibacillus_sphaericus_OT4b49__.RAST.CDS.2688 and Lysinibacillus_sphaericus_OT4b49__.RAST.CDS.2689

8. tryptophan synthase (indole) (TRPS2), EC 4.2.1.122, 4.2.1.20
   Indole + L-serine => Water + L-tryptophan  (cytoplasm)
   Genes: Lysinibacillus_sphaericus_OT4b49__.RAST.CDS.2689 and Lysinibacillus_sphaericus_OT4b49__.RAST.CDS.2688

9. anthranilate synthase 2 (ANS2), EC 4.1.3.27
   chorismate + Ammonium => anthranilate + Water + proton + Pyruvate  (cytoplasm)
   Genes: (Lysinibacillus_sphaericus_OT4b49__.RAST.CDS.2693 or Lysinibacillus_sphaericus_OT4b49__.RAST.CDS.2468) and unknown gene